Enzyme classification > EC_6 ligases
Durio zibethinus, MapMan bin assignment (PLAZA 5.0)

Identifier: 50.6
Parent bin: Enzyme classification
Child terms with annotated genes: Enzyme classification > EC_6 ligases > EC_6.2 ligase forming carbon-sulfur bond (8)

Enzyme classification > EC_6 ligases > EC_6.2 ligase forming carbon-sulfur bond (8):
- Duzib248G1169
- Duzib128G1057
- Duzib138G1390
- Duzib205G1533
- Duzib133G1293
- Duzib052G0023
- Duzib068G0416
- Duzib084G0630
